Pseudomonas soli NMI4264_15

Carbohydrate-active enzymes of this genome, by CAZy family (locus or protein name [GenBank protein]).
Taxonomy ID: 1306993
Lineage: cellular organisms; Bacteria; Pseudomonadati; Pseudomonadota; Gammaproteobacteria; Pseudomonadales; Pseudomonadaceae; Pseudomonas
Glycoside Hydrolases (GH) in 32 proteins; GlycosylTransferases (GT) in 37 proteins; Polysaccharide Lyases (PL) in 4 proteins; Carbohydrate Esterases (CE) in 3 proteins; Auxiliary Activitys (AA) in 2 proteins; Carbohydrate-Binding Modules (CBM) in 7 proteins

GH3
  LU688_09785 (NagZ) [WJO24659.1]
  LU688_05325 (BglX) [WJO23017.1]
GH13
  LU688_10325 [WJO23942.1]
  LU688_10295 (TreS) [WJO23936.1]
  LU688_10290 [WJO23935.1]
GH15
  LU688_10365 [WJO23949.1]
GH17
  LU688_20755 [WJO20690.1]
GH17+GT2
  LU688_22095 [WJO20948.1]
GH18
  LU688_08870 (fragment) [WJO23673.1]
GH19
  LU688_06615 [WJO23257.1]
  LU688_06475 [WJO23230.1]
  LU688_11310 [WJO24124.1]
GH23
  LU688_13640 [WJO24567.1]
  LU688_22435 (MltF) [WJO21012.1]
  LU688_18240 [WJO20227.1]
  LU688_09720 [WJO23834.1]
GH23+CBM50+CBM50
  LU688_18720 [WJO20311.1]
GH50
  LU688_21470 [WJO20826.1]
GH73
  LU688_19940 (FlgJ) [WJO20538.1]
GH77
  LU688_10330 (MalQ) [WJO23943.1]
GH102
  LU688_25075 [WJO21509.1]
GH103
  LU688_02835 [WJO22545.1]
  LU688_02800 (MltB) [WJO22538.1]
GH186
  LU688_25355 [WJO21561.1]
GHnc
  LU688_23370 [WJO21193.1]
  LU688_05730 [WJO23086.1]
  LU688_07015 [WJO23323.1]
  LU688_08940 (MltG) [WJO23687.1]
  LU688_02805 [WJO22539.1]
GT2
  LU688_08260 [WJO23561.1]
  LU688_25350 (MdoH) [WJO21560.1]
  LU688_17510 [WJO20085.1]
  LU688_14130 [WJO19436.1]
  LU688_19920 [WJO20534.1]
  LU688_23110 [WJO21143.1]
  LU688_13130 [WJO24467.1]
  LU688_13135 [WJO24468.1]
GT2+GT2+GT2+GT4
  LU688_19925 [WJO20535.1]
GT2+GT2+GT4
  LU688_19890 [WJO20528.1]
GT4
  LU688_13145 [WJO24470.1]
  LU688_05125 [WJO22979.1]
  LU688_04030 [WJO22771.1]
  LU688_08380 [WJO23585.1]
  LU688_01610 [WJO22319.1]
  LU688_24930 [WJO21481.1]
  LU688_09680 [WJO23826.1]
GT5
  LU688_10340 (GlgA) [WJO23945.1]
GT9
  LU688_01600 (WaaF) [WJO22317.1]
  LU688_01605 (WaaC) [WJO22318.1]
GT19
  LU688_21980 (LpxB) [WJO20925.1]
GT28
  LU688_04560 (MurG) [WJO22870.1]
GT30
  LU688_24860 (WaaA) [WJO21468.1]
GT35
  LU688_25440 [WJO21577.1]
GT51
  LU688_25755 (MtgA) [WJO21639.1]
  LU688_24010 (MrcB) [WJO21306.1]
  LU688_03270 (PbpC) [WJO22626.1]
  LU688_25635 [WJO21615.1]
GT104
  LU688_08650 (EarP) [WJO23636.1]
GT119
  LU688_02795 (RodA) [WJO24611.1]
  LU688_04555 (FtsW) [WJO24623.1]
GT121
  LU688_13140 [WJO24469.1]
GTnc
  LU688_17000 (NrfB) [WJO19988.1]
  LU688_19675 [WJO20486.1]
PL5
  LU688_23140 [WJO21149.1]
  LU688_17550 [WJO20093.1]
PL7
  LU688_10715 [WJO24012.1]
  LU688_16480 [WJO19885.1]
CE4
  LU688_09225 (PuuE) [WJO23743.1]
CE9
  LU688_22405 (NagA) [WJO21006.1]
CE11
  LU688_04590 (LpxC) [WJO22876.1]
AA10
  LU688_12110 [WJO24275.1]
  LU688_03360 [WJO22644.1]
CBM48+GH13
  LU688_10300 (GlgB) [WJO23937.1]
  LU688_10315 (GlgX) [WJO23940.1]
  LU688_10335 (TreZ) [WJO23944.1]
CBM50
  LU688_21895 [WJO20909.1]
  LU688_24715 [WJO21439.1]
  LU688_01125 (LysM) [WJO22226.1]